# Glycosphingolipid biosynthesis - ganglio series - Oryza brachyantha (malo sina)
KEGG pathway obr00604
Organism: Oryza brachyantha (malo sina) (Eukaryotes > Plants > Monocots > Grass family)
Projected from a reference pathway through KEGG orthologs, so not all of it need apply to this organism.
Class: Metabolism > Glycan biosynthesis and metabolism

## Reactions
- GM1 => GM2. GM1 + H2O <=> GM2 + D-Galactose (R06010, EC 3.2.1.23). Catalysed by beta-galactosidase: 102700340.
- GM2 => GM3. GM2 + H2O <=> GM3 + N-Acetyl-D-galactosamine (R06004, EC 3.2.1.52). Catalysed by hexosaminidase: 102703737, 102718087, 102705363, 102715307.
